Pathway: Phenylalanine, tyrosine and tryptophan biosynthesis - Streptomyces yunnanensis
KEGG pathway syun00400
Organism: Streptomyces yunnanensis (Prokaryotes > Bacteria > Actinomycetota > Streptomyces)
The steps and any description are KEGG's general ones. This genome's genes are matched to them by orthology.
Class: Metabolism > Amino acid metabolism

Tryptophan biosynthesis, chorismate => tryptophan (module M00023, complete in this genome)
1) Chorismate => Anthranilate. Chorismate + Ammonia <=> Anthranilate + Pyruvate + H2O (R00985, EC 4.1.3.27). Catalysed by anthranilate synthase component I: MOV08_12375, MOV08_30185; anthranilate synthase component II: MOV08_12380. Alternatively: Chorismate + L-Glutamine <=> Anthranilate + Pyruvate + L-Glutamate (R00986, EC 4.1.3.27). Catalysed by anthranilate synthase component I: MOV08_12375, MOV08_30185; anthranilate synthase component II: MOV08_12380.
2) Anthranilate <=> N-(5-Phospho-D-ribosyl)anthranilate. N-(5-Phospho-D-ribosyl)anthranilate + Diphosphate <=> Anthranilate + 5-Phospho-alpha-D-ribose 1-diphosphate (R01073, EC 2.4.2.18). Catalysed by anthranilate phosphoribosyltransferase: trpD (MOV08_12390), trpD (MOV08_29665).
3) N-(5-Phospho-D-ribosyl)anthranilate <=> 1-(2-Carboxyphenylamino)-1-deoxy-D-ribulose 5-phosphate (R03509, EC 5.3.1.24). Catalysed by phosphoribosyl isomerase A: priA (MOV08_30135).
4) 1-(2-Carboxyphenylamino)-1-deoxy-D-ribulose 5-phosphate <=> Indoleglycerol phosphate. 1-(2-Carboxyphenylamino)-1-deoxy-D-ribulose 5-phosphate <=> Indoleglycerol phosphate + CO2 + H2O (R03508, EC 4.1.1.48). Catalysed by indole-3-glycerol phosphate synthase: trpC (MOV08_12395), trpC (MOV08_30205).
5) Indoleglycerol phosphate <=> L-Tryptophan. L-Serine + Indoleglycerol phosphate <=> L-Tryptophan + D-Glyceraldehyde 3-phosphate + H2O (R02722, EC 4.2.1.20). Catalysed by tryptophan synthase alpha chain: trpA (MOV08_30220); tryptophan synthase beta chain: trpB (MOV08_30215).

Shikimate pathway, phosphoenolpyruvate + erythrose-4P => chorismate (module M00022, partly present)
1) Phosphoenolpyruvate + D-Erythrose 4-phosphate => 2-Dehydro-3-deoxy-D-arabino-heptonate 7-phosphate. Phosphoenolpyruvate + D-Erythrose 4-phosphate + H2O <=> 2-Dehydro-3-deoxy-D-arabino-heptonate 7-phosphate + Orthophosphate (R01826, EC 2.5.1.54). Catalysed by 3-deoxy-7-phosphoheptulonate synthase: MOV08_12370, MOV08_29795.
2) 2-Dehydro-3-deoxy-D-arabino-heptonate 7-phosphate => 3-Dehydroquinate. 2-Dehydro-3-deoxy-D-arabino-heptonate 7-phosphate <=> 3-Dehydroquinate + Orthophosphate (R03083, EC 4.2.3.4). Catalysed by 3-dehydroquinate synthase: aroB (MOV08_33350).
3) 3-Dehydroquinate <=> 3-Dehydroshikimate. 3-Dehydroquinate <=> 3-Dehydroshikimate + H2O (R03084, EC 4.2.1.10). Catalysed by 3-dehydroquinate dehydratase II: aroQ (MOV08_33355).
4) 3-Dehydroshikimate <=> Shikimate. Reaction R02413. No gene is listed for this step.
5) Shikimate => Shikimate 3-phosphate. ATP + Shikimate <=> ADP + Shikimate 3-phosphate (R02412, EC 2.7.1.71). Catalysed by shikimate kinase: MOV08_33345.
6) Shikimate 3-phosphate <=> 5-O-(1-Carboxyvinyl)-3-phosphoshikimate. Phosphoenolpyruvate + Shikimate 3-phosphate <=> Orthophosphate + 5-O-(1-Carboxyvinyl)-3-phosphoshikimate (R03460, EC 2.5.1.19). Catalysed by 3-phosphoshikimate 1-carboxyvinyltransferase: aroA (MOV08_15245), MOV08_41215.
7) 5-O-(1-Carboxyvinyl)-3-phosphoshikimate => Chorismate. 5-O-(1-Carboxyvinyl)-3-phosphoshikimate <=> Chorismate + Orthophosphate (R01714, EC 4.2.3.5). Catalysed by chorismate synthase: aroC (MOV08_33340).

Phenylalanine biosynthesis, chorismate => phenylpyruvate => phenylalanine (module M00024, partly present)
1) Chorismate <=> Prephenate (R01715, EC 5.4.99.5). Catalysed by chorismate mutase: MOV08_10245; chorismate mutase: MOV08_17505, MOV08_34370, MOV08_41280; chorismate mutase: aroH (MOV08_31525).
2) Prephenate => Phenylpyruvate. Prephenate <=> Phenylpyruvate + H2O + CO2 (R01373, EC 4.2.1.51, 4.2.1.91). Catalysed by cyclohexadienyl dehydratase: MOV08_10830; prephenate dehydratase: pheA (MOV08_20715).
3) Phenylpyruvate <=> L-Phenylalanine. L-Phenylalanine + 2-Oxoglutarate <=> Phenylpyruvate + L-Glutamate (R00694, EC 2.6.1.1, 2.6.1.9). Catalysed by aspartate aminotransferase: MOV08_23605; histidinol-phosphate aminotransferase: hisC (MOV08_20890), MOV08_30115, cobC (MOV08_30935).

Tyrosine biosynthesis, chorismate => HPP => tyrosine (module M00025, partly present)
1) Chorismate <=> Prephenate. Reaction R01715 (MOV08_10245, MOV08_17505, MOV08_34370, MOV08_41280, aroH), as in step 1 of module M00024.
2) Prephenate <=> 3-(4-Hydroxyphenyl)pyruvate. Prephenate + NAD+ <=> 3-(4-Hydroxyphenyl)pyruvate + CO2 + NADH + H+ (R01728, EC 1.3.1.12). Catalysed by prephenate dehydrogenase: MOV08_31530, MOV08_40275.
3) 3-(4-Hydroxyphenyl)pyruvate <=> L-Tyrosine. L-Tyrosine + 2-Oxoglutarate <=> 3-(4-Hydroxyphenyl)pyruvate + L-Glutamate (R00734, EC 2.6.1.1, 2.6.1.9). Catalysed by aspartate aminotransferase: MOV08_23605; histidinol-phosphate aminotransferase: hisC, MOV08_30115, cobC.

Further reactions
  L-Arogenate => L-Phenylalanine. L-Arogenate <=> L-Phenylalanine + H2O + CO2 (R00691, EC 4.2.1.51, 4.2.1.91). Catalysed by cyclohexadienyl dehydratase: MOV08_10830; prephenate dehydratase: pheA.
  Indoleglycerol phosphate <=> Indole. Indoleglycerol phosphate <=> Indole + D-Glyceraldehyde 3-phosphate (R02340, EC 4.2.1.20). Catalysed by tryptophan synthase alpha chain: trpA; tryptophan synthase beta chain: trpB.
  Indole => L-Tryptophan. L-Serine + Indole <=> L-Tryptophan + H2O (R00674, EC 4.2.1.20). Catalysed by tryptophan synthase alpha chain: trpA; tryptophan synthase beta chain: trpB.
  L-Phenylalanine => L-Tyrosine. Tetrahydrobiopterin + L-Phenylalanine + Oxygen <=> Dihydrobiopterin + L-Tyrosine + H2O (R01795, EC 1.14.16.1). Catalysed by phenylalanine-4-hydroxylase: MOV08_07240, MOV08_37215.

Modules complete in this genome
  Tryptophan biosynthesis, chorismate => tryptophan (M00023)
